Two-component system - Caldalkalibacillus thermarum
KEGG pathway cthu02020
Organism: Caldalkalibacillus thermarum (Prokaryotes > Bacteria > Bacilli > Caldalkalibacillus)
Projected from a reference pathway through KEGG orthologs, so not all of it need apply to this organism.
Only part of this genome's gene assignments is listed here.
Class: Environmental Information Processing > Signal transduction

## Interactions and regulation (reference wiring, genes placed by orthology)
- Orthophosphate is linked to HUR95_06830 [phoR] (relation type not given).
- Oxygen is linked to HUR95_12610 [resE] (relation type not given).
- Oxygen is linked to HUR95_11155 [nreB] (relation type not given).
- Nitrogen is linked to HUR95_02630 [glnL] (relation type not given).
- The complex of HUR95_11755 [cheA] + HUR95_05830 [mcp]/HUR95_06690 [mcp] activates HUR95_11760 [cheB] by phosphorylation.
- HUR95_11760 [cheB] inhibits HUR95_05830 [mcp]/HUR95_06690 [mcp] by demethylation.
- HUR95_09980 [cheR] activates HUR95_05830 [mcp]/HUR95_06690 [mcp] by methylation.
- Succinate/Fumarate is linked to HUR95_05985 [dctS] (relation type not given).
- HUR95_01500 [dctP] activates HUR95_05985 [dctS].

## Genes
- HUR95_06765: NAD-dependent malic enzyme [K00027; EC 1.1.1.38]
- HUR95_05820: cytochrome ubiquinol oxidase subunit I [K00425; EC 7.1.1.7]
- HUR95_11150: cytochrome ubiquinol oxidase subunit I [K00425; EC 7.1.1.7]
- HUR95_05825: cytochrome d ubiquinol oxidase subunit II [K00426; EC 7.1.1.7]
- HUR95_11145: cytochrome d ubiquinol oxidase subunit II [K00426; EC 7.1.1.7]
- HUR95_09980: protein-glutamate O-methyltransferase CheR [K00575; EC 2.1.1.80]
- HUR95_01770: acetyl-CoA C-acetyltransferase [K00626; EC 2.3.1.9]
- HUR95_01925: acetyl-CoA C-acetyltransferase [K00626; EC 2.3.1.9]
- HUR95_15240: thiolase family protein [K00626; EC 2.3.1.9]
- HUR95_15260: thiolase family protein [K00626; EC 2.3.1.9]
- glsA (HUR95_13375): glutaminase A [K01425; EC 3.5.1.2]
- wecB (HUR95_01775): UDP-N-acetylglucosamine 2-epimerase (non-hydrolyzing) [K01791; EC 5.1.3.14]
- glnA (HUR95_11300): type I glutamate--ammonia ligase [K01915; EC 6.3.1.2]
- glnA (HUR95_14465): type I glutamate--ammonia ligase [K01915; EC 6.3.1.2]
- HUR95_10635: heme A synthase [K02259; EC 1.17.99.9]
- dnaA (HUR95_02495): chromosomal replication initiator protein [K02313]
- flgM (HUR95_00560): negative regulator of flagellin synthesis FlgM [K02398]
- rpoN (HUR95_17085): RNA polymerase sigma-54 factor [K03092]
- HUR95_05830: hypothetical protein [K03406]
- HUR95_06690: methyl-accepting chemotaxis protein [K03406]
- HUR95_11755: chemotaxis protein CheA [K03407; EC 2.7.13.3]
- HUR95_11760: chemotaxis protein CheB [K03412; EC 3.1.1.61, 3.5.1.44]
- HUR95_06830: cell wall metabolism sensor histidine kinase WalK [K07636; EC 2.7.13.3]
- HUR95_12610: HAMP domain-containing protein [K07651; EC 2.7.13.3]
- HUR95_02240: cell wall metabolism sensor histidine kinase WalK [K07652; EC 2.7.13.3]
- HUR95_11155: PAS domain S-box protein [K07683; EC 2.7.13.3]
- spo0A (HUR95_09685): two-component system, response regulator, stage 0 sporulation protein A [K07699]
- HUR95_06195: histidine kinase [K07704; EC 2.7.13.3]
- HUR95_02630: PAS domain S-box protein [K07708; EC 2.7.13.3]
- HUR95_00890: sensor histidine kinase [K07777; EC 2.7.13.3]
- HUR95_06620: ATP-binding cassette domain-containing protein [K09697; EC 7.2.2.4]
- HUR95_01500: TRAP transporter substrate-binding protein [K11688]
- HUR95_05985: sensor histidine kinase [K11691; EC 2.7.13.3]
- HUR95_10845: low molecular weight phosphotyrosine protein phosphatase [K25307; EC 3.1.3.48]
